A KEGG organism pathway
Organism: Metabacillus litoralis (Prokaryotes > Bacteria > Bacilli > Metabacillus)
Genes are placed on KEGG's reference pathway by orthology. The organism may not use every step.

[Reaction sequence 1 (genes listed for only part of it)]
Step 1: Palmitoyl-CoA => trans-Hexadec-2-enoyl-CoA. Palmitoyl-CoA + FAD <=> trans-Hexadec-2-enoyl-CoA + FADH2 (R01279, EC 1.3.8.7). Catalysed by acyl-CoA dehydrogenase: KDJ21_016160, KDJ21_022685.
Step 2: trans-Hexadec-2-enoyl-CoA <=> (S)-3-Hydroxyhexadecanoyl-CoA. (S)-3-Hydroxyhexadecanoyl-CoA <=> trans-Hexadec-2-enoyl-CoA + H2O (R04738, EC 4.2.1.17). Catalysed by enoyl-CoA hydratase: KDJ21_012045.
Step 3: (S)-3-Hydroxyhexadecanoyl-CoA <=> 3-Oxopalmitoyl-CoA. (S)-3-Hydroxyhexadecanoyl-CoA + NAD+ <=> 3-Oxopalmitoyl-CoA + NADH + H+ (R04737, EC 1.1.1.35). Catalysed by 3-hydroxyacyl-CoA dehydrogenase: KDJ21_009800.
Step 4: 3-Oxopalmitoyl-CoA <=> Tetradecanoyl-CoA + Acetyl-CoA. Tetradecanoyl-CoA + Acetyl-CoA <=> CoA + 3-Oxopalmitoyl-CoA (R03991, EC 2.3.1.16). Catalysed by acetyl-CoA acyltransferase: KDJ21_009805.
Step 5: Tetradecanoyl-CoA => trans-Tetradec-2-enoyl-CoA. Tetradecanoyl-CoA + FAD <=> trans-Tetradec-2-enoyl-CoA + FADH2 (R03990, EC 1.3.8.7). Catalysed by acyl-CoA dehydrogenase: KDJ21_016160, KDJ21_022685.
Step 6: trans-Tetradec-2-enoyl-CoA <=> (S)-3-Hydroxytetradecanoyl-CoA. (S)-3-Hydroxytetradecanoyl-CoA <=> trans-Tetradec-2-enoyl-CoA + H2O (R04740, EC 4.2.1.17). Catalysed by enoyl-CoA hydratase: KDJ21_012045.
Step 7: (S)-3-Hydroxytetradecanoyl-CoA <=> 3-Oxotetradecanoyl-CoA. (S)-3-Hydroxytetradecanoyl-CoA + NAD+ <=> 3-Oxotetradecanoyl-CoA + NADH (R04739, EC 1.1.1.35). Catalysed by 3-hydroxyacyl-CoA dehydrogenase: KDJ21_009800.
Step 8: 3-Oxotetradecanoyl-CoA <=> Lauroyl-CoA + Acetyl-CoA. Lauroyl-CoA + Acetyl-CoA <=> CoA + 3-Oxotetradecanoyl-CoA (R03858, EC 2.3.1.16). Catalysed by acetyl-CoA acyltransferase: KDJ21_009805.
Step 9: Lauroyl-CoA => 2-trans-Dodecenoyl-CoA. Lauroyl-CoA + FAD <=> 2-trans-Dodecenoyl-CoA + FADH2 (R03857, EC 1.3.8.7). Catalysed by acyl-CoA dehydrogenase: KDJ21_016160, KDJ21_022685.
Step 10: 2-trans-Dodecenoyl-CoA <=> (S)-3-Hydroxydodecanoyl-CoA. (S)-3-Hydroxydodecanoyl-CoA <=> 2-trans-Dodecenoyl-CoA + H2O (R04170, EC 4.2.1.17). Catalysed by enoyl-CoA hydratase: KDJ21_012045.
Step 11: (S)-3-Hydroxydodecanoyl-CoA <=> 3-Oxododecanoyl-CoA. (S)-3-Hydroxydodecanoyl-CoA + NAD+ <=> 3-Oxododecanoyl-CoA + NADH + H+ (R04741, EC 1.1.1.35). Catalysed by 3-hydroxyacyl-CoA dehydrogenase: KDJ21_009800.
Step 12: 3-Oxododecanoyl-CoA <=> Decanoyl-CoA + Acetyl-CoA. Decanoyl-CoA + Acetyl-CoA <=> CoA + 3-Oxododecanoyl-CoA (R04742, EC 2.3.1.16). Catalysed by acetyl-CoA acyltransferase: KDJ21_009805.
Step 13: Decanoyl-CoA => trans-Dec-2-enoyl-CoA. Decanoyl-CoA + FAD <=> trans-Dec-2-enoyl-CoA + FADH2 (R04754, EC 1.3.8.7). Catalysed by acyl-CoA dehydrogenase: KDJ21_016160, KDJ21_022685.
Step 14: trans-Dec-2-enoyl-CoA <=> (S)-Hydroxydecanoyl-CoA. (S)-Hydroxydecanoyl-CoA <=> trans-Dec-2-enoyl-CoA + H2O (R04744, EC 4.2.1.17). Catalysed by enoyl-CoA hydratase: KDJ21_012045.
Step 15: (S)-Hydroxydecanoyl-CoA <=> 3-Oxodecanoyl-CoA. (S)-Hydroxydecanoyl-CoA + NAD+ <=> 3-Oxodecanoyl-CoA + NADH + H+ (R04743, EC 1.1.1.35). Catalysed by 3-hydroxyacyl-CoA dehydrogenase: KDJ21_009800.
Step 16: 3-Oxodecanoyl-CoA <=> Octanoyl-CoA + Acetyl-CoA. Octanoyl-CoA + Acetyl-CoA <=> CoA + 3-Oxodecanoyl-CoA (R03778, EC 2.3.1.16). Catalysed by acetyl-CoA acyltransferase: KDJ21_009805.
Step 17: Octanoyl-CoA => trans-Oct-2-enoyl-CoA. Octanoyl-CoA + FAD <=> trans-Oct-2-enoyl-CoA + FADH2 (R03777, EC 1.3.8.7). Catalysed by acyl-CoA dehydrogenase: KDJ21_016160, KDJ21_022685.
Step 18: trans-Oct-2-enoyl-CoA <=> (S)-3-Hydroxyoctanoyl-CoA. (S)-3-Hydroxyoctanoyl-CoA <=> trans-Oct-2-enoyl-CoA + H2O (R04746, EC 4.2.1.17). Catalysed by enoyl-CoA hydratase: KDJ21_012045.
Step 19: (S)-3-Hydroxyoctanoyl-CoA <=> 3-Oxooctanoyl-CoA. (S)-3-Hydroxyoctanoyl-CoA + NAD+ <=> 3-Oxooctanoyl-CoA + NADH + H+ (R04745, EC 1.1.1.35). Catalysed by 3-hydroxyacyl-CoA dehydrogenase: KDJ21_009800.
Step 20: 3-Oxooctanoyl-CoA <=> Hexanoyl-CoA + Acetyl-CoA. Hexanoyl-CoA + Acetyl-CoA <=> CoA + 3-Oxooctanoyl-CoA (R04747, EC 2.3.1.16). Catalysed by acetyl-CoA acyltransferase: KDJ21_009805.
Step 21: Hexanoyl-CoA => trans-Hex-2-enoyl-CoA. Hexanoyl-CoA + FAD <=> trans-Hex-2-enoyl-CoA + FADH2 (R04751, EC 1.3.8.1, 1.3.8.7). Catalysed by butyryl-CoA dehydrogenase: KDJ21_006340; acyl-CoA dehydrogenase: KDJ21_016160, KDJ21_022685.
Step 22: trans-Hex-2-enoyl-CoA <=> (S)-Hydroxyhexanoyl-CoA. Reaction R04749. No gene is listed for this step.
Step 23: (S)-Hydroxyhexanoyl-CoA <=> 3-Oxohexanoyl-CoA. (S)-Hydroxyhexanoyl-CoA + NAD+ <=> 3-Oxohexanoyl-CoA + NADH + H+ (R04748, EC 1.1.1.35). Catalysed by 3-hydroxyacyl-CoA dehydrogenase: KDJ21_009800.
Step 24: 3-Oxohexanoyl-CoA <=> Butanoyl-CoA + Acetyl-CoA. Acetyl-CoA + Butanoyl-CoA <=> CoA + 3-Oxohexanoyl-CoA (R01177, EC 2.3.1.16, 2.3.1.9). Catalysed by acetyl-CoA C-acetyltransferase: KDJ21_000610, KDJ21_006325, KDJ21_016145, KDJ21_016155, KDJ21_025255; acetyl-CoA acyltransferase: KDJ21_009805.
Step 25: Butanoyl-CoA => Crotonoyl-CoA. Butanoyl-CoA + FAD <=> FADH2 + Crotonoyl-CoA (R01175, EC 1.3.8.1, 1.3.8.7). Catalysed by butyryl-CoA dehydrogenase: KDJ21_006340; acyl-CoA dehydrogenase: KDJ21_016160, KDJ21_022685.
Step 26: Crotonoyl-CoA <=> (S)-3-Hydroxybutanoyl-CoA. (S)-3-Hydroxybutanoyl-CoA <=> Crotonoyl-CoA + H2O (R03026, EC 4.2.1.17). Catalysed by enoyl-CoA hydratase: KDJ21_012045.
Step 27: (S)-3-Hydroxybutanoyl-CoA <=> Acetoacetyl-CoA. (S)-3-Hydroxybutanoyl-CoA + NAD+ <=> Acetoacetyl-CoA + NADH + H+ (R01975, EC 1.1.1.35). Catalysed by 3-hydroxyacyl-CoA dehydrogenase: KDJ21_009800.
Step 28: Acetoacetyl-CoA <=> Acetyl-CoA. 2 Acetyl-CoA <=> CoA + Acetoacetyl-CoA (R00238, EC 2.3.1.16, 2.3.1.9). Catalysed by acetyl-CoA C-acetyltransferase: KDJ21_000610, KDJ21_006325, KDJ21_016145, KDJ21_016155, KDJ21_025255; acetyl-CoA acyltransferase: KDJ21_009805.

[Further reactions]
Hexadecanoic acid <=> Palmitoyl-CoA. ATP + Hexadecanoic acid + CoA <=> AMP + Palmitoyl-CoA + Diphosphate (R01280, EC 6.2.1.3). Catalysed by long-chain-fatty-acid---CoA ligase: KDJ21_000710, KDJ21_012035, KDJ21_016110, KDJ21_022675.
Primary alcohol <=> Aldehyde. Primary alcohol + NAD+ <=> Aldehyde + NADH + H+ (R00623, EC 1.1.1.1). Catalysed by S-(hydroxymethyl)glutathione dehydrogenase / alcohol dehydrogenase: KDJ21_015815, KDJ21_026360; alcohol dehydrogenase, propanol-preferring: adhP (KDJ21_016700).
Aldehyde <=> Fatty acid. Aldehyde + NAD+ + H2O <=> Fatty acid + NADH + H+ (R00631, EC 1.2.1.3). Catalysed by aldehyde dehydrogenase (NAD+): KDJ21_009360, KDJ21_019820, KDJ21_025220.

[Compounds on the reference map, across all species]
CoA; Acetyl-CoA; Aldehyde; Butanoyl-CoA; Palmitoyl-CoA; Fatty acid; Primary alcohol; Acyl-carrier protein; Hexadecanoic acid; Acetoacetyl-CoA; Reduced rubredoxin; Oxidized rubredoxin; Glutarate; Hexadecanal; Glutaryl-CoA; Long-chain fatty acid; 1-Hexadecanol; Crotonoyl-CoA; (S)-3-Hydroxybutanoyl-CoA; Alkane; Lauroyl-CoA; Octanoyl-CoA; Tetradecanoyl-CoA; L-Palmitoylcarnitine; 2-trans-Dodecenoyl-CoA; omega-Hydroxy fatty acid; (R)-3-Hydroxybutanoyl-CoA; alpha-Hydroxy fatty acid; (S)-3-Hydroxyhexadecanoyl-CoA; 3-Oxopalmitoyl-CoA; (S)-3-Hydroxytetradecanoyl-CoA; 3-Oxotetradecanoyl-CoA; (S)-3-Hydroxydodecanoyl-CoA; 3-Oxododecanoyl-CoA; (S)-Hydroxydecanoyl-CoA; 3-Oxodecanoyl-CoA; (S)-3-Hydroxyoctanoyl-CoA; 3-Oxooctanoyl-CoA; (S)-Hydroxyhexanoyl-CoA; 3-Oxohexanoyl-CoA; Hexanoyl-CoA; trans-Hex-2-enoyl-CoA; trans-Hexadec-2-enoyl-CoA; trans-Tetradec-2-enoyl-CoA; Decanoyl-CoA; trans-Dec-2-enoyl-CoA; trans-Oct-2-enoyl-CoA; trans,cis-Lauro-2,6-dienoyl-CoA; cis,cis-3,6-Dodecadienoyl-CoA; Long-chain acyl-[acyl-carrier protein]

This pathway is Fatty acid degradation - Metabacillus litoralis.
KEGG pathway mlit00071
Class: Metabolism > Lipid metabolism

[Modules complete in this genome]
beta-Oxidation, acyl-CoA synthesis (M00086)
beta-Oxidation (M00087)

[Related pathways]
Citrate cycle (TCA cycle); Fatty acid biosynthesis; Glycerolipid metabolism; Glyoxylate and dicarboxylate metabolism; Butanoate metabolism
